# Tetragenococcus koreensis KCTC 3924

Carbohydrate-active enzymes of this genome, by CAZy family (locus or protein name [GenBank protein]).
Taxonomy ID: 290335
Lineage: cellular organisms; Bacteria; Bacillati; Bacillota; Bacilli; Lactobacillales; Enterococcaceae; Tetragenococcus
Glycoside Hydrolases (GH) in 41 proteins; GlycosylTransferases (GT) in 20 proteins; Carbohydrate Esterases (CE) in 2 proteins; Carbohydrate-Binding Modules (CBM) in 8 proteins

GH1
  C7K43_00140 [AYW44476.1]
  C7K43_08430 [AYW46847.1]
  C7K43_02355 [AYW44869.1]
  C7K43_04930 [AYW45337.1]
  C7K43_08980 (LacG) [AYW46040.1]
  C7K43_10085 [AYW46245.1]
  C7K43_06810 [AYW45678.1]
  C7K43_07600 [AYW45826.1]
GH3
  C7K43_11170 [AYW46438.1]
GH4
  C7K43_02400 [AYW44878.1]
  C7K43_12210 [AYW46622.1]
GH13
  C7K43_02140 [AYW44832.1]
  C7K43_05915 [AYW45516.1]
  C7K43_04045 [AYW45175.1]
GH18
  C7K43_02100 [AYW46802.1]
GH23
  C7K43_01075 [AYW44629.1]
GH25
  C7K43_11565 [AYW46505.1]
  C7K43_06865 [AYW45689.1]
GH29
  C7K43_10075 [AYW46243.1]
GH31
  C7K43_11725 [AYW46537.1]
  C7K43_11695 [AYW46531.1]
  C7K43_11700 [AYW46532.1]
GH32
  C7K43_02035 [AYW44812.1]
  C7K43_02130 [AYW44830.1]
GH35
  C7K43_09300 [AYW46099.1]
GH38
  C7K43_02090 [AYW44823.1]
  C7K43_11995 [AYW46584.1]
GH65
  C7K43_09875 [AYW46205.1]
  C7K43_10315 [AYW46290.1]
GH73
  C7K43_03980 [AYW45165.1]
  C7K43_11290 [AYW46869.1]
GH73+CBM50
  C7K43_02950 [AYW44979.1]
GH73+CBM50+CBM50+CBM50+CBM50+CBM50
  C7K43_09985 [AYW46227.1]
GH84
  C7K43_02085 [AYW44822.1]
GH125
  C7K43_02095 [AYW44824.1]
GH170
  C7K43_08535 [AYW45989.1]
  C7K43_02875 [AYW44965.1]
GT2
  C7K43_06745 (PgaC) [AYW45665.1]
  C7K43_11360 [AYW46467.1]
  C7K43_04275 [AYW45220.1]
  C7K43_04385 [AYW45240.1]
GT4
  C7K43_04380 [AYW45239.1]
  C7K43_11345 [AYW46465.1]
  C7K43_04355 [AYW45235.1]
  C7K43_01430 [AYW44696.1]
  C7K43_01425 [AYW44695.1]
  C7K43_04360 [AYW45236.1]
GT5
  C7K43_04055 [AYW45177.1]
GT8
  C7K43_10650 [AYW46354.1]
GT26
  C7K43_04370 [AYW46823.1]
GT28
  C7K43_00440 (MurG) [AYW44529.1]
GT35
  C7K43_04050 [AYW45176.1]
GT51
  C7K43_09940 [AYW46218.1]
  C7K43_02965 [AYW44982.1]
  C7K43_04975 [AYW45346.1]
GT119
  C7K43_03880 [AYW45147.1]
  C7K43_09770 [AYW46186.1]
CE4
  C7K43_06735 (IcaB) [AYW45663.1]
CE9
  C7K43_04015 (NagA) [AYW45170.1]
CBM34+GH13
  C7K43_10840 [AYW46379.1]
CBM48+GH13
  C7K43_04070 [AYW45179.1]
CBM50
  C7K43_01235 [AYW44660.1]
CBM50+GHnc
  C7K43_08280 [AYW45947.1]
  C7K43_08345 [AYW45957.1]
CBM62
  C7K43_11275 [AYW46453.1]